KBase model GCF_000069225.1: Peptidoglycan biosynthesis
Organism: Clavibacter sepedonicus
7 reactions and 5 genes.
The model file names no subsystems; reactions are grouped by the subsystem or pathway that their identifiers have in BiGG, VMH, KEGG or MetaCyc, so a group may be only a fragment of its pathway.

1. Undecaprenyl-diphosphate phosphohydrolase (rxn03901_c0), EC 3.6.1.27
   H2O + Bactoprenyl diphosphate => Phosphate + 2 H+ + Undecaprenylphosphate  (cytosol)
   Genes: CMS_RS08300
   KEGG R05627

2. UDPMurAc(oyl-L-Ala-D-gamma-Glu-L-Lys-D-Ala-D-Ala):undecaprenyl-phosphate phospho-N-acetylmuramoyl-pentapeptide-transferase (rxn03903_c0), EC 2.7.8.13
   Undecaprenylphosphate + UDPMurAc(oyl-L-Ala-D-gamma-Glu-L-Lys-D-Ala-D-Ala) <=> UMP + MurAc(oyl-L-Ala-D-gamma-Glu-L-Lys-D-Ala-D-Ala)-diphospho- undecaprenol  (cytosol)
   Genes: mraY
   KEGG R05629

3. UDP-N-acetylmuramoyl-L-alanyl-gamma-D-glutamyl-meso-2,6-diaminopimeloyl-D-alanyl-D-alanine:undecaprenyl-phosphate phospho-N-acetylmuramoyl-pentapeptide-transferase (rxn03904_c0), EC 2.7.8.13
   Undecaprenylphosphate + UDP-N-acetylmuramoyl-L-alanyl-D-glutamyl-6-carboxy-L-lysyl-D-alanyl- D-alanine <=> UMP + Undecaprenyl-diphospho-N-acetylmuramoyl-L-alanyl-D-glutamyl-meso-2-6-diaminopimeloyl-D-alanyl-D-alanine  (cytosol)
   Genes: mraY
   KEGG R05630

4. UDP-N-acetyl-D-glucosamine:undecaprenyl-diphospho-N-acetylmuramoyl-L-alanyl-gamma-D-glutamyl-meso-2,6-diaminopimeloyl-D-alanyl-D-alanine 4-beta-N-acetylglucosaminlytransferase (rxn03408_c0), EC 2.4.1.227
   UDP-N-acetylglucosamine + Undecaprenyl-diphospho-N-acetylmuramoyl-L-alanyl-D-glutamyl-meso-2-6-diaminopimeloyl-D-alanyl-D-alanine <=> UDP + Undecaprenyl-diphospho-N-acetylmuramoyl--N-acetylglucosamine-L-ala-D-glu-meso-2-6-diaminopimeloyl-D-ala-D-ala  (cytosol)
   Genes: murG
   KEGG R05032

5. Undecaprenyl-diphospho-N-acetylmuramoyl-(N-acetylglucosamine)- (rxn03409_c0), EC 6.3.1.2
   ATP + NH3 + Undecaprenyl-diphospho-N-acetylmuramoyl--N-acetylglucosamine-L-ala-D-glu-meso-2-6-diaminopimeloyl-D-ala-D-ala => ADP + Phosphate + H+ + Undecaprenyl-diphospho-N-acetylmuramoyl-(N-acetylglucosamine)-L-alanyl-D-glutaminyl-meso-2,6-diaminopimeloyl-D-alanyl-D-alanine  (cytosol)
   Genes: glnA and CMS_RS08045

6. UDP-N-acetyl-D-glucosamine:N-acetyl-alpha-D-muramyl(oyl-L-Ala-gamma-D-Glu-L-Lys-D-Ala-D-Ala)-diphosphoundecaprenol 4-beta-N-acetylglucosaminlytransferase (rxn03933_c0), EC 2.4.1.227
   UDP-N-acetylglucosamine + MurAc(oyl-L-Ala-D-gamma-Glu-L-Lys-D-Ala-D-Ala)-diphospho- undecaprenol <=> UDP + Undecaprenyl-diphospho-N-acetylmuramoyl-(N-acetylglucosamine)-L-alanyl-gamma-D-glutamyl-L-lysyl-D-alanyl-D-alanine  (cytosol)
   Genes: murG
   KEGG R05662

7. Undecaprenyl-diphospho-N-acetylmuramoyl-(N-acetylglucosamine)-L-alanyl-gamma-D-glutamyl-L-lysyl-D-alanyl-D-alanine:ammonia ligase (ADP-forming) (rxn03407_c0), EC 6.3.5.-
   ATP + NH3 + Undecaprenyl-diphospho-N-acetylmuramoyl-(N-acetylglucosamine)-L-alanyl-gamma-D-glutamyl-L-lysyl-D-alanyl-D-alanine => ADP + Phosphate + H+ + Undecaprenyl-diphospho-N-acetylmuramoyl-(N-acetylglucosamine)-L-alanyl-D-isoglutaminyl-L-lysyl-D-alanyl-D-alanine  (cytosol)
   Genes: glnA and CMS_RS08045
   KEGG R05030

Genes: murG, mraY, glnA, CMS_RS08045, CMS_RS08300